Type III secretion system in Euhalothece natronophila Z-M001

Genome GCF_007904085.1 (Cyanobacteriota); 1 of 37 orthologous groups present.

- MltE, Lytic murein transglycosylase or regulatory protein (may contain LysM/invasin domain), includes type III secretion system proteins IagB/IpgF/YsaH (COG0741): FRE64_RS04750 (WP_222597860.1, 715 aa)
Not found in this genome: FlgN (COG3418), LcrH (COG6021), LcrQ (COG6030), SctA (COG6009), SctB (COG6010), SctD (COG6011), SctE (COG5613), SctF (COG6012), SctG (COG3126), SctI (COG6013), SctJ (COG4669), SctK (COG6014), SctL (COG1317), SctN (COG1157), SctO (COG6015), SctP (COG6016), SctQ (COG1886), SctR (COG4790), SctS (COG4794), SctT (COG4791), SctU (COG4792), SctV (COG4789), SctW (COG6017), SycN (COG6023), TyeA (COG6024), YlqH (COG2257), YopE (COG6025), YopH (COG5599), YopM (COG4886), YopP (COG6026), YopR (COG6028), YopT (COG6029), YscB (COG6020), YscE (COG6019), YscG (COG6018), YscX (COG6022)
